# Starch and sucrose metabolism - Bombilactobacillus thymidiniphilus
KEGG pathway bog00500
Organism: Bombilactobacillus thymidiniphilus (Prokaryotes > Bacteria > Bacilli > Bombilactobacillus)
Genes are placed on KEGG's reference pathway by orthology. The organism may not use every step.
Class: Metabolism > Carbohydrate metabolism

Reactions:
- D-Glucose 1-phosphate => UDP-glucose. UTP + D-Glucose 1-phosphate <=> Diphosphate + UDP-glucose (R00289, EC 2.7.7.9). Catalysed by UTP--glucose-1-phosphate uridylyltransferase: galU (MOO47_05615).
- D-Glucose 1-phosphate <=> D-Glucose 6-phosphate (R08639, EC 5.4.2.2). Catalysed by phosphoglucomutase: MOO47_05975.
- D-Glucose => D-Glucose 6-phosphate. ATP + D-Glucose <=> ADP + D-Glucose 6-phosphate (R00299, EC 2.7.1.2). Catalysed by glucokinase: MOO47_06330.
- beta-D-Glucose 1-phosphate <=> D-Glucose 6-phosphate (R11310, EC 5.4.2.6). Catalysed by beta-phosphoglucomutase: pgmB (MOO47_06390).
- D-Glucose 6-phosphate <=> D-Fructose 6-phosphate (R00771, EC 5.3.1.9). Catalysed by glucose-6-phosphate isomerase: MOO47_06540.
- Cellobiose => 6-Phospho-beta-D-glucosyl-(1,4)-D-glucose. Protein N(pi)-phospho-L-histidine + Cellobiose <=> Protein histidine + 6-Phospho-beta-D-glucosyl-(1,4)-D-glucose (R11172, EC 2.7.1.205). Catalysed by cellobiose PTS system EIIA component: MOO47_03270; cellobiose PTS system EIIB component: MOO47_03275; cellobiose PTS system EIIC component: celB (MOO47_03280), celB (MOO47_04735).
- 6-Phospho-beta-D-glucosyl-(1,4)-D-glucose => D-Glucose 6-phosphate + D-Glucose. 6-Phospho-beta-D-glucosyl-(1,4)-D-glucose + H2O <=> D-Glucose + D-Glucose 6-phosphate (R00839, EC 3.2.1.86). Catalysed by 6-phospho-beta-glucosidase: MOO47_03285, MOO47_03620, MOO47_04730.
- Maltose => D-Glucose. Maltose + H2O <=> 2 D-Glucose (R00028, EC 3.2.1.20). Catalysed by alpha-glucosidase: MOO47_02780.
- Sucrose => D-Glucose + D-Fructose. Sucrose + H2O <=> D-Fructose + D-Glucose (R00801, EC 3.2.1.20, 3.2.1.26). Catalysed by alpha-glucosidase: MOO47_02780; beta-fructofuranosidase: MOO47_04420.
- D-Fructose => D-Fructose 6-phosphate. ATP + D-Fructose <=> ADP + D-Fructose 6-phosphate (R00760, EC 2.7.1.4). Catalysed by fructokinase: MOO47_03760.
- Sucrose 6-phosphate => D-Fructose + D-Glucose 6-phosphate. Sucrose 6-phosphate + H2O <=> D-Fructose + D-Glucose 6-phosphate (R03921, EC 3.2.1.26). Catalysed by beta-fructofuranosidase: MOO47_04420.
